Pathway: Porphyrin metabolism - Eikenella exigua
KEGG pathway eex00860
Organism: Eikenella exigua (Prokaryotes > Bacteria > Betaproteobacteria > Eikenella)
Genes are placed on KEGG's reference pathway by orthology. The organism may not use every step.
Class: Metabolism > Metabolism of cofactors and vitamins

## Reactions
- L-Glutamate => L-Glutamyl-tRNA(Glu). tRNA(Glu) + L-Glutamate + ATP <=> L-Glutamyl-tRNA(Glu) + Diphosphate + AMP (R05578, EC 6.1.1.17). Catalysed by glutamyl-tRNA synthetase: EZJ17_05065.
- Protoporphyrin => Heme. Protoporphyrin + Fe2+ <=> Heme + 2 H+ (R00310, EC 4.98.1.1). Catalysed by protoporphyrin/coproporphyrin ferrochelatase: EZJ17_05695.
- Coproporphyrin III => Fe-coproporphyrin III. Fe-coproporphyrin III + 2 H+ <=> Coproporphyrin III + Fe2+ (R11329, EC 4.99.1.9). Catalysed by protoporphyrin/coproporphyrin ferrochelatase: EZJ17_05695.
- Fe2+ => Fe3+. Oxygen + 4 Fe2+ + 4 H+ <=> 4 Fe3+ + 2 H2O (R00078, EC 1.16.3.1). Catalysed by bacterioferritin: bfr (EZJ17_05010), bfr (EZJ17_05015).
- Heme => Biliverdin-IX-delta + Fe2+. Heme + 3 Reduced acceptor + 3 Oxygen <=> Biliverdin-IX-delta + CO + Fe2+ + 3 Acceptor + 3 H2O (R11816, EC 1.14.99.58). Catalysed by heme oxygenase (biliverdin-IX-beta and delta-forming): EZJ17_05465.
- Heme => Biliverdin-IX-beta + Fe2+. Heme + 3 Reduced acceptor + 3 Oxygen <=> Biliverdin-IX-beta + CO + Fe2+ + 3 Acceptor + 3 H2O (R11817, EC 1.14.99.58). Catalysed by heme oxygenase (biliverdin-IX-beta and delta-forming): EZJ17_05465.
